# beta-Alanine metabolism - Thiomicrospira sp. S5
KEGG pathway thio00410
Organism: Thiomicrospira sp. S5 (Prokaryotes > Bacteria > other Gammaproteobacteria > Thiomicrospira)
Genes are placed on KEGG's reference pathway by orthology. The organism may not use every step.
Class: Metabolism > Metabolism of other amino acids

Reactions:
  beta-Alanine => Pantothenate. ATP + (R)-Pantoate + beta-Alanine <=> AMP + Diphosphate + Pantothenate (R02473, EC 6.3.2.1). Catalysed by pantoate--beta-alanine ligase: AYJ59_05705.
  L-Aspartate => beta-Alanine. L-Aspartate <=> beta-Alanine + CO2 (R00489, EC 4.1.1.11). Catalysed by aspartate 1-decarboxylase: AYJ59_05720.
